# Homologous recombination - Halomonas aestuarii
KEGG pathway hsi03440
Organism: Halomonas aestuarii (Prokaryotes > Bacteria > other Gammaproteobacteria > Halomonas)
Derived from the reference map by orthology, which does not show that the pathway is active here.
Class: Genetic Information Processing > Replication and repair

Genes
BOX17_09710: DHH family phosphoesterase [K07462; EC 3.1.-.-]
BOX17_09130: single-stranded DNA-binding protein [K03111]
BOX17_07955: DNA replication/repair protein RecF [K03629]
BOX17_01235: DNA repair protein RecO [K03584]
BOX17_13330: recombination protein RecR [K06187]
BOX17_10250: recombinase RecA [K03553]
BOX17_06170: DNA polymerase I [K02335; EC 2.7.7.7]
BOX17_15665: Holliday junction DNA helicase RuvA [K03550]
BOX17_15660: Holliday junction DNA helicase RuvB [K03551; EC 5.6.2.4]
BOX17_15670: crossover junction endodeoxyribonuclease RuvC [K01159; EC 3.1.21.10]
BOX17_07635: ATP-dependent DNA helicase RecG [K03655; EC 5.6.2.4]
BOX17_04970: exodeoxyribonuclease V subunit beta [K03582; EC 3.1.11.5]
BOX17_04965: exodeoxyribonuclease V subunit gamma [K03583; EC 3.1.11.5]
BOX17_04975: exodeoxyribonuclease V subunit alpha [K03581; EC 3.1.11.5]
BOX17_10015: DNA polymerase III subunit alpha [K02337; EC 2.7.7.7]
BOX17_07950: DNA polymerase III subunit beta [K02338; EC 2.7.7.7]
BOX17_13320: hypothetical protein [K02343; EC 2.7.7.7]
BOX17_14015: DNA polymerase III subunit delta [K02340; EC 2.7.7.7]
BOX17_01515: DNA polymerase III subunit delta' [K02341; EC 2.7.7.7]
BOX17_00385: DNA polymerase III subunit epsilon [K02342; EC 2.7.7.7]
BOX17_11565: DNA polymerase III subunit epsilon [K02342; EC 2.7.7.7]
BOX17_15200: DNA polymerase III subunit epsilon [K02342; EC 2.7.7.7]
BOX17_11105: DNA polymerase III subunit epsilon [K02342; EC 2.7.7.7]
BOX17_05565: DNA polymerase III subunit chi [K02339; EC 2.7.7.7]
BOX17_10140: primosomal protein N' [K04066; EC 5.6.2.4]
